Streptococcus pseudopneumoniae IS7493
=====================================

Carbohydrate-active enzymes of this genome, by CAZy family (locus or protein name [GenBank protein]).
Taxonomy ID: 1054460
Lineage: cellular organisms; Bacteria; Bacillati; Bacillota; Bacilli; Lactobacillales; Streptococcaceae; Streptococcus; Streptococcus pseudopneumoniae
Glycoside Hydrolases (GH) in 30 proteins; GlycosylTransferases (GT) in 16 proteins; Carbohydrate Esterases (CE) in 3 proteins; Carbohydrate-Binding Modules (CBM) in 11 proteins

GH1
  SPPN_03060 [AEL10052.1]
  SPPN_09980 (CelA) [AEL11404.1]
  SPPN_02015 [AEL09847.1]
  SPPN_05760 [AEL10588.1]
  SPPN_03745 (fragment) [AEL10189.1]
GH2+CBM71+CBM71
  SPPN_03395 [AEL10119.1]
GH13
  SPPN_06835 [AEL10797.1]
  SPPN_02365 [AEL09915.1]
  SPPN_02550 [AEL09952.1]
GH20
  SPPN_10995 [AEL11603.1]
GH20+GH20
  SPPN_00830 [AEL09610.1]
GH23
  SPPN_05140 [AEL10464.1]
  SPPN_01460 [AEL09736.1]
GH25
  SPPN_04975 [AEL10431.1]
  SPPN_07725 [AEL10971.1]
GH29
  SPPN_11040 [AEL11612.1]
GH31
  SPPN_09925 [AEL11393.1]
GH32
  SPPN_08480 [AEL11118.1]
  SPPN_09200 [AEL11252.1]
GH35
  SPPN_00840 [AEL09612.1]
GH38
  SPPN_11005 [AEL11605.1]
GH73
  SPPN_07200 [AEL10866.1]
GH77
  SPPN_10725 [AEL11549.1]
GH85+CBM32
  SPPN_02930 [AEL10026.1]
GH92
  SPPN_11015 [AEL11607.1]
GH125
  SPPN_11010 [AEL11606.1]
GT2
  SPPN_01035 [AEL09651.1]
  SPPN_06730 [AEL10776.1]
  SPPN_07880 [AEL11002.1]
  SPPN_00900 (fragment) [AEL09624.1]
GT4
  SPPN_05200 [AEL10476.1]
  SPPN_06735 [AEL10777.1]
  SPPN_05205 [AEL10477.1]
GT5
  SPPN_05575 (GlgA) [AEL10551.1]
GT28
  SPPN_03585 (MurG) [AEL10157.1]
GT35
  SPPN_10720 [AEL11548.1]
GT51
  SPPN_10330 [AEL11472.1]
  SPPN_10645 [AEL11533.1]
  SPPN_02185 [AEL09879.1]
GT119
  SPPN_05160 [AEL10468.1]
  SPPN_04115 [AEL10261.1]
GT121
  SPPN_09495 [AEL11310.1]
CE4
  SPPN_07280 [AEL10882.1]
CE7
  SPPN_08300 [AEL11082.1]
CE9
  SPPN_09270 [AEL11266.1]
CBM40+GH33+GH33
  SPPN_08220 [AEL11070.1]
CBM41+CBM41+CBM48+GH13
  SPPN_02085 [AEL09861.1]
CBM41+CBM48+GH13
  SPPN_05555 [AEL10547.1]
CBM47
  SPPN_02090 [AEL09862.1]
CBM47+CBM47
  SPPN_04220 [AEL10282.1]
CBM48+GH13
  SPPN_05560 [AEL10548.1]
CBM50
  SPPN_01065 [AEL09657.1]